One subsystem of Path2Models BMID000000142117, a genome-scale metabolic model of Plasmodium cynomolgi strain B: 1 reaction and 1 gene.
The model assigns no subsystems; reactions are grouped by the KEGG pathway of their KEGG reaction, so a group may be only a fragment of its pathway. Arrows are two-way because the pipeline did not curate directions.

1. CTP:ethanolamine-phosphate cytidylyltransferase, EC 2.7.7.14
   H(+) + diphosphate(3-) + CMP-2-aminoethylphosphonate <-> (2-aminoethyl)phosphonic acid zwitterion + CTP(3-)  (intracellular)
   Genes: PCYB_121600

Subsystem: Phosphonate and phosphinate metabolism